N(7)-methylguanine-tRNA biosynthesis in Martinezella hainanensis

Class: tRNA modification. Proteins placed by automatic annotation (unreviewed entries).

Member: tRNA (guanine(46)-N(7))-methyltransferase (EC 2.1.1.33). Genes: trmB (GA0061100_108208, A0A1C3VVM9)
  guanosine(46) in tRNA + S-adenosyl-L-methionine = N(7)-methylguanosine(46) in tRNA + S-adenosyl-L-homocysteine [RHEA:42708]
